Molybdopterin biosynthesis in Bradyrhizobium huanghuaihaiense

Class: Cofactor biosynthesis. Proteins placed by automatic annotation (unreviewed entries).

Member: molybdopterin synthase (EC 2.8.1.12). Genes: IQ16_04683 (A0A562RDA9)
  2 [molybdopterin-synthase sulfur-carrier protein]-C-terminal-Gly-aminoethanethioate + cyclic pyranopterin phosphate + H2O = molybdopterin + 2 [molybdopterin-synthase sulfur-carrier protein]-C-terminal Gly-Gly + 2 H(+) [RHEA:26333]
Member: molybdopterin molybdotransferase (EC 2.10.1.1). Genes: IQ16_06073 (A0A562R3W5), IQ16_06067 (A0A562R3W9), IQ16_06074 (A0A562R5W2), IQ16_03419 (A0A562RPK3)
  adenylyl-molybdopterin + molybdate = Mo-molybdopterin + AMP + H(+) [RHEA:35047]
Member: GTP 3',8-cyclase (EC 4.1.99.22). Genes: moaA (IQ16_02808, A0A562RT80)
  GTP + AH2 + S-adenosyl-L-methionine = (8S)-3',8-cyclo-7,8-dihydroguanosine 5'-triphosphate + 5'-deoxyadenosine + L-methionine + A + H(+) [RHEA:49576]
Member: cyclic pyranopterin monophosphate synthase (EC 4.6.1.17). Genes: moaC (IQ16_03426, A0A562RPR0)
  (8S)-3',8-cyclo-7,8-dihydroguanosine 5'-triphosphate = cyclic pyranopterin phosphate + diphosphate [RHEA:49580]
Other members. Genes: IQ16_06855 (A0A562QYV7)
